Glycine cleavage in Hirschia baltica ATCC 49814

Genome GCF_000023785.1 (Alphaproteobacteria); 5 of 5 orthologous groups present.

- GcvP1, Glycine cleavage system protein P (pyridoxal-binding), N-terminal domain (COG0403; EC 1.4.4.2): HBAL_RS05270 (WP_015826895.1, 448 aa)
  N(6)-[(R)-lipoyl]-L-lysyl-[glycine-cleavage complex H protein] + glycine + H(+) = N(6)-[(R)-S(8)-aminomethyldihydrolipoyl]-L-lysyl-[glycine-cleavage complex H protein] + CO2
- GcvP2, Glycine cleavage system protein P (pyridoxal-binding), C-terminal domain (COG1003; EC 1.4.4.2): HBAL_RS05280 (WP_015826897.1, 508 aa)
  N(6)-[(R)-lipoyl]-L-lysyl-[glycine-cleavage complex H protein] + glycine + H(+) = N(6)-[(R)-S(8)-aminomethyldihydrolipoyl]-L-lysyl-[glycine-cleavage complex H protein] + CO2
- GcvT, Glycine cleavage system protein T (aminomethyltransferase) (COG0404; EC 2.1.2.10): HBAL_RS05260 (WP_041301413.1, 387 aa)
  N(6)-[(R)-S(8)-aminomethyldihydrolipoyl]-L-lysyl-[protein] + (6S)-5,6,7,8-tetrahydrofolate = N(6)-[(R)-dihydrolipoyl]-L-lysyl-[protein] + (6R)-5,10-methylene-5,6,7,8-tetrahydrofolate + NH4(+)
- GcvH, Glycine cleavage system protein H (lipoate-binding) (COG0509): HBAL_RS05265 (WP_015826894.1, 124 aa)
- Lpd, Dihydrolipoyl dehydrogenase (COG1249; EC 1.8.1.4): HBAL_RS04450 (WP_015826729.1, 489 aa), HBAL_RS08100 (WP_015827455.1, 463 aa), HBAL_RS08445 (WP_015827523.1, 472 aa), HBAL_RS09275 (WP_015827686.1, 457 aa), HBAL_RS11285 (WP_015828069.1, 465 aa)
  N(6)-[(R)-dihydrolipoyl]-L-lysyl-[protein] + NAD(+) = N(6)-[(R)-lipoyl]-L-lysyl-[protein] + NADH + H(+)
